(R)-pantothenate biosynthesis in Pseudooceanicola sediminis

Class: Cofactor biosynthesis. Proteins placed by automatic annotation (unreviewed entries).

Sub-pathway: (R)-pantoate from 3-methyl-2-oxobutanoate
Step 2 of 2: 2-dehydropantoate 2-reductase (EC 1.1.1.169). Genes: DL237_10415 (A0A399IZR1), DL237_10935 (A0A399J286)
  (R)-pantoate + NADP(+) = 2-dehydropantoate + NADPH + H(+) [RHEA:16233]
